# Tryptophan metabolism - Candidatus Pelagibacter ubique
KEGG pathway pub00380
Organism: Candidatus Pelagibacter ubique (Prokaryotes > Bacteria > Alphaproteobacteria > Pelagibacter)
Derived from the reference map by orthology, which does not show that the pathway is active here.
Only part of this genome's gene assignments is listed here.
Class: Metabolism > Amino acid metabolism

Reactions:
Indole-3-acetaldehyde => Indole-3-acetate. Indole-3-acetaldehyde + NAD+ + H2O <=> Indole-3-acetate + NADH + H+ (R02678, EC 1.2.1.3). Catalysed by aldehyde dehydrogenase (NAD+): SAR11_0862, SAR11_1328.
2-Oxoadipate => Glutaryl-CoA. 2-Oxoadipate + CoA + NAD+ <=> Glutaryl-CoA + CO2 + NADH + H+ (R01933, EC 1.2.1.-). Catalysed by dihydrolipoyl dehydrogenase: pdhD (SAR11_0235); 2-oxoglutarate dehydrogenase E2 component (dihydrolipoamide succinyltransferase): sucB (SAR11_0236).
Acetoacetyl-CoA => Acetyl-CoA. 2 Acetyl-CoA <=> CoA + Acetoacetyl-CoA (R00238, EC 2.3.1.9). Catalysed by acetyl-CoA C-acetyltransferase: thlA (SAR11_0428).
5-Hydroxyindoleacetaldehyde => 5-Hydroxyindoleacetate. 5-Hydroxyindoleacetaldehyde + NAD+ + H2O <=> 5-Hydroxyindoleacetate + H+ + NADH (R04903, EC 1.2.1.3). Catalysed by aldehyde dehydrogenase (NAD+): SAR11_0862, SAR11_1328.
